Target: Cnp
Organism: Mus musculus (translated from human by orthology)
Identifier: P16330
Protein name: Myelin protein CNP

Regulation collected from pathway and interaction resources:
1. Prkcd (Protein kinase C delta type) acts on Cnp [HPRD, PhosphoPoint, PhosphoSite, phosphoELM; PMID 10646504]
2. Signalling regulators without a cited paper, each acts on Cnp: Prkca, Prkcb, Prkce, Prkcg [PhosphoSite, phosphoELM]
3. Tsc22d1 induces transcription of Cnp [ExTRI, TRRUST, DoRothEA confidence D; PMID 20802130, 9022669]
4. Phosphorylation at Ser9 by Prkca [PhosphoSite, phosphoELM]; Prkcb [PhosphoSite, phosphoELM]; Prkcg [PhosphoSite, phosphoELM]; Prkcd [PhosphoSite, phosphoELM]; Prkce [PhosphoSite, phosphoELM]
5. Binding partners, no direction known: Hebp1 [KEGG]; Klf2 [KEGG]; Mtnr1a [HPRD, SPIKE; PMID 17215244, 17145710]; Nfe2l2 [KEGG]